Pathway: Teichoic acid biosynthesis - Glaciihabitans sp. INWT7
KEGG pathway gln00552
Organism: Glaciihabitans sp. INWT7 (Prokaryotes > Bacteria > Actinomycetota > Glaciihabitans)
Genes are placed on KEGG's reference pathway by orthology. The organism may not use every step.
Class: Metabolism > Glycan biosynthesis and metabolism

Reactions
* di-trans,poly-cis-Undecaprenyl diphosphate => di-trans,poly-cis-Undecaprenyl phosphate. di-trans,poly-cis-Undecaprenyl diphosphate + H2O <=> di-trans,poly-cis-Undecaprenyl phosphate + Orthophosphate (R05627, EC 3.6.1.27). Catalysed by undecaprenyl-diphosphatase: F1C58_07130.
* UDP-N-acetyl-D-glucosamine + di-trans,poly-cis-Undecaprenyl phosphate => N-Acetyl-alpha-D-glucosaminyl-diphospho-ditrans,octacis-undecaprenol. UDP-N-acetyl-D-glucosamine + di-trans,poly-cis-Undecaprenyl phosphate <=> N-Acetyl-alpha-D-glucosaminyl-diphospho-ditrans,octacis-undecaprenol + UMP (R12859, EC 2.7.8.33). Catalysed by UDP-GlcNAc:undecaprenyl-phosphate/decaprenyl-phosphate GlcNAc-1-phosphate transferase: F1C58_05515.
* CDP-glycerol + 4-O-[(2R)-1-Glycerophospho]-N-acetyl-beta-D-mannosaminyl-(1->4)-N-acetyl-alpha-D-glucosaminyl-diphospho-ditrans,octacis-undecaprenol => PolyGroP-WTA. n CDP-glycerol + 4-O-[(2R)-1-Glycerophospho]-N-acetyl-beta-D-mannosaminyl-(1->4)-N-acetyl-alpha-D-glucosaminyl-diphospho-ditrans,octacis-undecaprenol <=> n CMP + PolyGroP-WTA (R12861, EC 2.7.8.12). Catalysed by CDP-glycerol glycerophosphotransferase: F1C58_04585, F1C58_09975, F1C58_09985.
* UDP-D-glucose + 1,2-Diacyl-sn-glycerol => beta-Glc-DAG. UDP-D-glucose + 1,2-Diacyl-sn-glycerol <=> UDP + beta-Glc-DAG (R12898, EC 2.4.1.315). Catalysed by processive 1,2-diacylglycerol beta-glucosyltransferase: F1C58_00205.
* UDP-D-glucose + beta-Glc-DAG => Glc2-DAG. UDP-D-glucose + beta-Glc-DAG <=> UDP + Glc2-DAG (R12899, EC 2.4.1.315). Catalysed by processive 1,2-diacylglycerol beta-glucosyltransferase: F1C58_00205.

Other genes on the map
* F1C58_02940: LytR family transcriptional regulator [K01005; EC 2.7.8.-]
